A KEGG organism pathway
Organism: Strongylocentrotus purpuratus (purple sea urchin) (Eukaryotes > Animals > other Deuterostomes > Echinoderms)
The steps and any description are KEGG's general ones. This genome's genes are matched to them by orthology.

## Reactions
  Asialo-GM1 => GM1b. CMP-N-acetylneuraminate + Asialo-GM1 <=> CMP + GM1b (R05957, EC 2.4.3.2). Catalysed by beta-galactoside alpha-2,3-sialyltransferase (sialyltransferase 4B): st (590209).
  GM1 => GD1a. CMP-N-acetylneuraminate + GM1 <=> CMP + GD1a (R05942, EC 2.4.3.2). Catalysed by beta-galactoside alpha-2,3-sialyltransferase (sialyltransferase 4B): st.
  GM1 => GM2. GM1 + H2O <=> GM2 + D-Galactose (R06010, EC 3.2.1.23). Catalysed by beta-galactosidase: 115925974, 587532.
  GM2 => GM3. GM2 + H2O <=> GM3 + N-Acetyl-D-galactosamine (R06004, EC 3.2.1.52). Catalysed by hexosaminidase: 594823.
  GD1b => GT1b. CMP-N-acetylneuraminate + GD1b <=> CMP + GT1b (R05949, EC 2.4.3.2). Catalysed by beta-galactoside alpha-2,3-sialyltransferase (sialyltransferase 4B): st.

## Other genes on the map
  115918460: acetyl-coenzyme A transporter 1-like [K03372; EC 2.3.1.-]
  589856: acetyl-coenzyme A transporter 1 [K03372; EC 2.3.1.-]

## Compounds on the reference map, across all species
Lactosylceramide; GM3; GM2; GM1; GD1a; GT1a; GD3; GD2; GD1b; GT1b; GQ1b; GT3; GT2; GT1c; GQ1c; GP1c; GA2; Asialo-GM1; GM1b; GD1c; GD1a; GT1aalpha; GQ1balpha; GM2alpha; GM1alpha; GD1beta; Fucosyl-GM1; N-Acetylgalactosaminyl GM1b; N-Acetylgalactosaminyl GD1a; 9-O-Acetylated GD3; 9-O-Acetylated GT3

Name of this pathway: Glycosphingolipid biosynthesis - ganglio series - Strongylocentrotus purpuratus (purple sea urchin)
KEGG pathway spu00604
Class: Metabolism > Glycan biosynthesis and metabolism

## Related pathways
  Sphingolipid metabolism
